Organism: Stanieria cyanosphaera PCC 7437. Proteins placed by automatic annotation (unreviewed entries).

Sub-pathway: pyridoxal 5'-phosphate from pyridoxine 5'-phosphate
Step 1 of 1: pyridoxal 5'-phosphate synthase (EC 1.4.3.5). Genes: pdxH (Sta7437_0814, K9XRU7)
  pyridoxine 5'-phosphate + O2 = pyridoxal 5'-phosphate + H2O2 [RHEA:15149]
  pyridoxamine 5'-phosphate + O2 + H2O = pyridoxal 5'-phosphate + H2O2 + NH4(+) [RHEA:15817]

Pathway: pyridoxal 5'-phosphate salvage (cofactor metabolism) in Stanieria cyanosphaera PCC 7437.
